Glycine biosynthesis in Enterococcus saigonensis

Class: Amino-acid biosynthesis. Proteins placed by automatic annotation (unreviewed entries).

Sub-pathway: glycine from L-serine
Step 1 of 1: glycine hydroxymethyltransferase (EC 2.1.2.1). Genes: glyA (EsVE80_04370, A0A679IMC4)
  (6R)-5,10-methylene-5,6,7,8-tetrahydrofolate + glycine + H2O = (6S)-5,6,7,8-tetrahydrofolate + L-serine [RHEA:15481]
